Organism: Callithrix jacchus

Receptors in cell-cell communication lists:
- APP: listed by ConnectomeDB2025; inferred from the human pair; PMID 25959733
- PTPRG: listed by ConnectomeDB2025; inferred from the human pair; PMID 20133774

Ligand: CNTN4